methylerythritol phosphate pathway I

Organism: Musa balbisiana
Source: MbalbisianaCyc enzyme list, placed on PMN pathways by enzyme name (computationally predicted pathway/genome database)

Identifier: NONMEVIPP-PWY
Synonyms: nonmevalonate isopentenyl diphosphate biosynthesis; methylerythritol phosphate degradation; MEP degradation; deoxyxylulose phosphate pathway; DOXP pathway; Rohmer pathway; isopentenyl diphosphate biosynthesis -- mevalonate-independent; nonmevalonate isoprenoid pathway; MEP pathway
Pathway class: Methylerythritol Phosphate Pathways
Part of: superpathway of geranylgeranyl diphosphate biosynthesis II (via MEP)
Linked pathways: 3-methylbut-3-en-1-yl diphosphate -> geranyl diphosphate biosynthesis -> Polyprenyl Biosynthesis; prenyl diphosphate -> geranyl diphosphate biosynthesis; D-glyceraldehyde 3-phosphate -> Glycolysis; pyruvate -> Glycolysis
Evidence in the reference record: experimental

Summary (from the reference record of this pathway):
General Information: The biosynthesis of isopentenyl diphosphate (IPP) occurs via two distinct routes: the mevalonate pathway I (MVA pathway) and the methylerythritol phosphate pathway I (MEP pathway, this pathway). In the former, IPP is synthesized from the condensation of three acetyl-CoA molecules; in contrast, in the MEP pathway IPP is synthesized via the condensation of pyruvate and D-glyceraldehyde 3-phosphate. For many years, the MVA pathway was considered to be the sole source of IPP in all living organisms, however, several inconsistencies led to the discovery of the MEP pathway in bacteria and plants. In plants the MVA pathway is located in the cytosol whilst the MEP pathway is found in plastids. In addition to the plastids of plants, the MEP pathway is present in many bacteria. However, it is not present in mammals.

Reaction steps:
1. H+ + pyruvate + D-glyceraldehyde 3-phosphate => 1-deoxy-D-xylulose 5-phosphate + CO2 (EC 2.2.1.7; DXS-RXN)
   enzyme: 1-deoxy-D-xylulose-5-phosphate synthase, encoded by ITC1587_BCHR10_G28609, ITC1587_BCHR5_G14330, ITC1587_BCHR3_G07742, ITC1587_BCHR4_G10229, ITC1587_BCHR4_G10230, ITC1587_BCHR8_G23942, ITC1587_BCHR5_G12212, ITC1587_BCHR5_G13012
2. 1-deoxy-D-xylulose 5-phosphate + NADPH + H+ => 2-C-methyl-D-erythritol 4-phosphate + NADP+ (EC 1.1.1.267; DXPREDISOM-RXN)
   enzyme: 1-deoxy-D-xylulose 5-phosphate reductoisomerase, encoded by ITC1587_BCHR5_G14330, ITC1587_BCHR2_G05127, ITC1587_BCHR3_G07742, ITC1587_BCHR3_G07364, ITC1587_BCHR4_G10229, ITC1587_BCHR5_G13012
3. H+ + 2-C-methyl-D-erythritol 4-phosphate + CTP => 4-(cytidine 5'-diphospho)-2-C-methyl-D-erythritol + diphosphate (EC 2.7.7.60; 2.7.7.60-RXN)
   enzyme: 2-C-methyl-D-erythritol 4-phosphate cytidylyltransferase, encoded by ITC1587_BCHR7_G21121
4. 4-(cytidine 5'-diphospho)-2-C-methyl-D-erythritol + ATP => H+ + 2-phospho-4-(cytidine 5'-diphospho)-2-C-methyl-D-erythritol + ADP (EC 2.7.1.148; 2.7.1.148-RXN)
   enzyme: 4-(cytidine 5'-diphospho)-2-C-methyl-D-erythritol kinase, encoded by ITC1587_BCHR10_G31142
5. 2-phospho-4-(cytidine 5'-diphospho)-2-C-methyl-D-erythritol => 2-C-methyl-D-erythritol-2,4-cyclodiphosphate + CMP (EC 4.6.1.12; RXN0-302)
   no enzyme is linked to this step in the database
6. 2-C-methyl-D-erythritol-2,4-cyclodiphosphate + a reduced flavodoxin => (E)-4-hydroxy-3-methylbut-2-en-1-yl diphosphate + an oxidized flavodoxin + H2O + H+ (EC 1.17.7.3; RXN-15878)
   no enzyme is linked to this step in the database
7. (E)-4-hydroxy-3-methylbut-2-en-1-yl diphosphate + 2 reduced ferredoxin [iron-sulfur] cluster + 2 H+ => 3-methylbut-3-en-1-yl diphosphate + 2 oxidized ferredoxin [iron-sulfur] cluster + H2O (EC 1.17.7.4; ISPH2-RXN)
   enzyme: isopentenyl-diphosphate:NAD(P)+ oxidoreductase, encoded by ITC1587_BCHR3_G07813, ITC1587_BCHR8_G21871
8. 3-methylbut-3-en-1-yl diphosphate <=> prenyl diphosphate (EC 5.3.3.2; IPPISOM-RXN)
   enzyme: isopentenyl-diphosphate Delta-isomerase, encoded by ITC1587_BCHR10_G30435, ITC1587_BCHR10_G30988, ITC1587_BCHR6_G15843, ITC1587_BCHR11_G33736
9. (E)-4-hydroxy-3-methylbut-2-en-1-yl diphosphate + 2 reduced ferredoxin [iron-sulfur] cluster + 2 H+ => prenyl diphosphate + 2 oxidized ferredoxin [iron-sulfur] cluster + H2O (EC 1.17.7.4; RXN0-884)
   enzyme: dimethylallyl-diphosphate:NAD(P)+ oxidoreductase, encoded by ITC1587_BCHR3_G07813, ITC1587_BCHR8_G21871
   follows step 6

Genes (18): ITC1587_BCHR10_G28609, ITC1587_BCHR5_G14330, ITC1587_BCHR3_G07742, ITC1587_BCHR4_G10229, ITC1587_BCHR4_G10230, ITC1587_BCHR8_G23942, ITC1587_BCHR5_G12212, ITC1587_BCHR5_G13012, ITC1587_BCHR2_G05127, ITC1587_BCHR3_G07364, ITC1587_BCHR7_G21121, ITC1587_BCHR10_G31142, ITC1587_BCHR3_G07813, ITC1587_BCHR8_G21871, ITC1587_BCHR10_G30435, ITC1587_BCHR10_G30988, ITC1587_BCHR6_G15843, ITC1587_BCHR11_G33736
